Lipid IV(A) biosynthesis in Candidatus Azobacteroides pseudotrichonymphae genomovar. CFP2

Class: Glycolipid biosynthesis. Proteins placed by automatic annotation (unreviewed entries).

Sub-pathway: lipid IV(A) from (3R)-3-hydroxytetradecanoyl-[acyl-carrier-protein] and UDP-N-acetyl-alpha-D-glucosamine
Step 2 of 6: UDP-3-O-acyl-N-acetylglucosamine deacetylase (EC 3.5.1.108); 3-hydroxyacyl-[acyl-carrier-protein] dehydratase (EC 4.2.1.59). Genes: fabZ (CFPG_480, B6YRC1)
  a UDP-3-O-[(3R)-3-hydroxyacyl]-N-acetyl-alpha-D-glucosamine + H2O = a UDP-3-O-[(3R)-3-hydroxyacyl]-alpha-D-glucosamine + acetate [RHEA:67816]
  a (3R)-hydroxyacyl-[ACP] = a (2E)-enoyl-[ACP] + H2O [RHEA:13097]
